Chorismate biosynthesis in Endocarpon pusillum Z07020

Class: Metabolic intermediate biosynthesis. Proteins placed by automatic annotation (unreviewed entries).

Sub-pathway: chorismate from D-erythrose 4-phosphate and phosphoenolpyruvate
Step 1 of 7: 3-deoxy-7-phosphoheptulonate synthase (EC 2.5.1.54). Genes: EPUS_06419 (U1HGR0)
  D-erythrose 4-phosphate + phosphoenolpyruvate + H2O = 7-phospho-2-dehydro-3-deoxy-D-arabino-heptonate + phosphate [RHEA:14717]
Step 6 of 7: 3-phosphoshikimate 1-carboxyvinyltransferase (EC 2.5.1.19); 3-dehydroquinate synthase (EC 4.2.3.4); 3-dehydroquinate dehydratase (EC 4.2.1.10); shikimate dehydrogenase (NADP(+)) (EC 1.1.1.25); shikimate kinase (EC 2.7.1.71). Genes: EPUS_00103 (U1GTG5)
  3-phosphoshikimate + phosphoenolpyruvate = 5-O-(1-carboxyvinyl)-3-phosphoshikimate + phosphate [RHEA:21256]
  7-phospho-2-dehydro-3-deoxy-D-arabino-heptonate = 3-dehydroquinate + phosphate [RHEA:21968]
  3-dehydroquinate = 3-dehydroshikimate + H2O [RHEA:21096]
  shikimate + NADP(+) = 3-dehydroshikimate + NADPH + H(+) [RHEA:17737]
  shikimate + ATP = 3-phosphoshikimate + ADP + H(+) [RHEA:13121]
Step 7 of 7: chorismate synthase (EC 4.2.3.5). Genes: EPUS_00768 (U1GQP2)
  5-O-(1-carboxyvinyl)-3-phosphoshikimate = chorismate + phosphate [RHEA:21020]
